Vasopressin-like receptors

Organism: Bos taurus
Source: Reactome R-BTA-388479

Inferred computationally, by protein orthology, from the curated human pathway; names of forms and residue numbers follow that pathway's proteins.

PMID: 8734452, 11274341, 8719042

Part of: Peptide ligand-binding receptors

Steps (the source gives no order):

(1) AVPR2 bind desmopressin
Reaction: dDAVP (2182) [extracellular region] + AVPR2 [plasma membrane] -> AVPR2:desmopressin [plasma membrane]
Where:
  AVPR2:desmopressin = complex of dDAVP (2182), AVPR2
PMID: 2115785, 16333859, 6401806

(2) AVPR1A,2 bind AVPR antagonists
Reaction: AVPR antagonists [extracellular region] + AVPR1A,2 [plasma membrane] -> AVPR1A,2:AVPR antagonists [plasma membrane]
Where:
  AVPR antagonists = any of YM087, tolvaptan, mozavaptan, satavaptan, lixivaptan
  YM087 = conivaptan [Guide to Pharmacology:2203]
  tolvaptan = tolvaptan [Guide to Pharmacology:2226]
  mozavaptan = mozavaptan [Guide to Pharmacology:2197]
  satavaptan = satavaptan [Guide to Pharmacology:2199]
  lixivaptan = lixivaptan [Guide to Pharmacology:2238]
  AVPR1A,2 = any of AVPR1A, AVPR2
  AVPR1A,2:AVPR antagonists = complex of AVPR antagonists, AVPR1A,2
PMID: 17105757, 9651149, 17699341, 20973922, 16672911, 24766294, 9459574, 30303493, 18508290, 9884074, 15327388

(3) AVP(20-28) binds AVPR1A,B
Reaction: AVP(20-28) [extracellular region] + AVPR1A,B [plasma membrane] -> AVPR1A,B:AVP(20-28) [plasma membrane]
Where:
  AVPR1A,B = any of AVPR1A, AVPR1B
  AVPR1A,B:AVP(20-28) = complex of AVP(20-28), AVPR1A,B
PMID: 2991279, 7929452, 4065330, 8106369
Leads on, in another pathway, to: Liganded Gq-activating GPCRs bind inactive heterotrimeric Gq (in G alpha (q) signalling events)

(4) AVP(20-28) binds AVPR2
Reaction: AVPR2 [plasma membrane] + AVP(20-28) [extracellular region] -> AVPR2:AVP(20-28) [plasma membrane]
Where:
  AVPR2:AVP(20-28) = complex of AVPR2, AVP(20-28)
PMID: 2991279, 1534149, 4065330

(5) Oxytocin receptor bind oxytocin
Reaction: OXT(20-28) [extracellular region] + OXTR [plasma membrane] -> OXTR:OXT(20-28) [plasma membrane]
Where:
  OXTR:OXT(20-28) = complex of OXT(20-28), OXTR
PMID: 2991279, 1313946, 4065330

(6) AVPR1A,B bind desmopressin
Reaction: dDAVP (2182) [extracellular region] + AVPR1A,B [plasma membrane] -> AVPR1A,1B:desmopressin [plasma membrane]
Where:
  AVPR1A,1B:desmopressin = complex of dDAVP (2182), AVPR1A,B
PMID: 9264324, 12446593

(7) AVPR1A,B,2 bind atosiban
Reaction: atosiban (2213) [extracellular region] + AVPR1A,B, 2 [plasma membrane] -> AVPR1A,B,2:atosiban [plasma membrane]
Where:
  AVPR1A,B, 2 = any of AVPR1A, AVPR1B, AVPR2
  AVPR1A,B,2:atosiban = complex of atosiban (2213), AVPR1A,B, 2
PMID: 20463780, 7802081, 4061066, 30962532

Genes (8): 2182, 2213, AVP, AVPR1A, AVPR1B, AVPR2, OXT, OXTR